# Protein biosynthesis > mRNA quality control > Exon Junction complex (EJC) > peripheral components > component PININ

Organism: Eucalyptus grandis
Source: MapMan bin assignment (PLAZA 5.0)

Genes assigned to this bin (1):
- LOC104452737 (pinin)

Identifier: 17.3.1.2.5
Parent bin: Protein biosynthesis > mRNA quality control > Exon Junction complex (EJC) > peripheral components
